CDP-diacylglycerol biosynthesis in Actibacterium mucosum KCTC 23349

Class: Phospholipid metabolism. Proteins placed by automatic annotation (unreviewed entries).

Sub-pathway: CDP-diacylglycerol from sn-glycerol 3-phosphate
Step 3 of 3: phosphatidate cytidylyltransferase (EC 2.7.7.41). Genes: ACMU_08030 (A0A037ZKD4)
  a 1,2-diacyl-sn-glycero-3-phosphate + CTP + H(+) = a CDP-1,2-diacyl-sn-glycerol + diphosphate [RHEA:16229]
